Arsenic uptake and detoxification

Organism: Triticum urartu
Source: Plant Reactome R-TUR-9618218; GO: arsenate ion transmembrane transport (GO:1901684)

Inferred computationally, by protein orthology, from the curated rice pathway; names of forms and residue numbers follow that pathway's proteins.

Part of: Response to heavy metals

Steps (the source gives no order; links and order are inferred where one step's product is used by another):

Step 1. Arsenate import by PT8
Equation: arsenate [extracellular region] -> arsenate [cytosol]
Catalysed by: LOC125553006 [plasma membrane], arsenate ion transmembrane transporter activity
Where:
  arsenate = arsenic acid
Followed by: step 2

Step 2. Conversion of As(V) to As(III)
Equation: arsenate + GSH -> GSSG + arsenite(3-)
Takes place in: cytosol
Catalysed by: As(V) reductase, arsenate reductase (glutaredoxin) activity (EC 1.20.4.1)
Where:
  GSH = glutathionate(1-)
  GSSG = glutathione disulfide(2-)
  As(V) reductase = any of LOC125525370, LOC125515746
Followed by: step 3

Step 3. Arsenite export Lsi2
Equation: arsenite(3-) [cytosol] -> arsenite(3-) [extracellular region]
Catalysed by: LOC125511501 [plasma membrane], arsenite transmembrane transporter activity
Followed by: step 4, step 5

Step 4. Arsenite import by aquaporins
Equation: arsenite(3-) [extracellular region] -> arsenite(3-) [cytosol]
Catalysed by: Aquaporins [plasma membrane], arsenite transmembrane transporter activity
Where:
  Aquaporins = any of LOC125523378, LOC125519300, LOC125509535, LOC125511539, LOC125508273, LOC125535363, Homologues of PIP2;7
  Homologues of PIP2;7 = any of LOC125510184, LOC125550270
Followed by: step 3

Step 5. Arsenite import by NRAMP1
Equation: arsenite(3-) [extracellular region] -> arsenite(3-) [cytosol]
Catalysed by: LOC125521210 [plasma membrane], arsenite transmembrane transporter activity
Followed by: step 3

Step 6. DMAA import
Equation: DMAA [extracellular region] -> DMAA [cytosol]
Catalysed by: LOC125537733 [plasma membrane], obsolete inorganic molecular entity transmembrane transporter activity
Where:
  DMAA = dimethylarsinic acid

Step 7. MMAA import
Equation: MMAA [extracellular region] -> MMAA [cytosol]
Where:
  MMAA = methylarsonic acid

Step 8. Sequesteration of As(III)
Equation: As(III)-PC [cytosol] -> As(III)-PC [plant-type vacuole]
Catalysed by: Homologues of ABCC1 [plant-type vacuole membrane], ATPase-coupled arsenite transmembrane transporter activity (EC 7.3.2.7)
Where:
  As(III)-PC = complex of GSH, arsenite(3-)
  Homologues of ABCC1 = any of LOC125529464, LOC125528618, LOC125539747

Participating genes (17): LOC125508273, LOC125509535, LOC125510184, LOC125511501, LOC125511539, LOC125515746, LOC125519300, LOC125521210, LOC125523378, LOC125525370, LOC125528618, LOC125529464, LOC125535363, LOC125537733, LOC125539747, LOC125550270, LOC125553006